Organism: Saccharibacillus brassicae ATSA2, genome GCF_006542275.1 (Bacilli); 7 of 12 orthologous groups of one pathway present.

- ribA, GTP cyclohydrolase II (COG0807; EC 3.5.4.25): FFV09_RS00885 (WP_141445923.1, 434 aa), FFV09_RS11850 (WP_246098560.1, 254 aa)
  GTP + 4 H2O = 2,5-diamino-6-hydroxy-4-(5-phosphoribosylamino)-pyrimidine + formate + 2 phosphate + 3 H(+)
- RibD1, Diaminohydroxyphosphoribosylaminopyrimidine deaminase (COG0117; EC 3.5.4.26): FFV09_RS11855 (WP_141448017.1, 365 aa)
  2,5-diamino-6-hydroxy-4-(5-phosphoribosylamino)-pyrimidine + H2O + H(+) = 5-amino-6-(5-phospho-D-ribosylamino)uracil + NH4(+)
- RibD2, 5-amino-6-(5-phosphoribosylamino)uracil reductase (COG1985; EC 1.1.1.193): FFV09_RS11855 (WP_141448017.1, 365 aa)
  5-amino-6-(5-phospho-D-ribitylamino)uracil + NADP(+) = 5-amino-6-(5-phospho-D-ribosylamino)uracil + NADPH + H(+)
- RibB, 3,4-dihydroxy-2-butanone 4-phosphate synthase (COG0108; EC 4.1.99.12): FFV09_RS00885 (WP_141445923.1, 434 aa)
  D-ribulose 5-phosphate = (2S)-2-hydroxy-3-oxobutyl phosphate + formate + H(+)
- RibE, 6,7-dimethyl-8-ribityllumazine synthase (COG0054; EC 2.5.1.78): FFV09_RS00880 (WP_141445922.1, 156 aa)
  (2S)-2-hydroxy-3-oxobutyl phosphate + 5-amino-6-(D-ribitylamino)uracil = 6,7-dimethyl-8-(1-D-ribityl)lumazine + phosphate + 2 H2O + H(+)
- RibC, Riboflavin synthase (COG0307; EC 2.5.1.9): FFV09_RS00890 (WP_141445924.1, 221 aa)
  2 6,7-dimethyl-8-(1-D-ribityl)lumazine + H(+) = 5-amino-6-(D-ribitylamino)uracil + riboflavin
- RibF1, FAD synthase (COG0196; EC 2.7.7.2): FFV09_RS19810 (WP_141449439.1, 313 aa)
  FMN + ATP + H(+) = FAD + diphosphate
Not found in this genome: gch3 (COG2429), ArfB (COG1402), RibCA (COG1731), RifK (COG1339), RibL (COG0615)

Pathway or system: Riboflavin/FAD biosynthesis.
